Anaplerotic Reactions in Spirosoma rigui KCTC 12531
Subsystem of EMBL GEMs Spirosoma rigui KCTC 12531, a genome-scale metabolic model of Spirosoma rigui KCTC 12531. It holds 3 reactions and 5 genes.
The model file names no subsystems; reactions are grouped by the subsystem or pathway that their identifiers have in BiGG, VMH, KEGG or MetaCyc, so a group may be only a fragment of its pathway.

reaction | equation | compartment | EC | gene rule | PMID
ME2: Malic enzyme (NADP) | L-Malate + NADP+ -> CO2 + NADPH + Pyruvate | cytosol | 1.1.1.40 | B5M14_RS14385 | -
PPA: Inorganic diphosphatase | H2O + Diphosphate -> H+ + 2 Phosphate | cytosol | 3.6.1.1 | B5M14_RS08740 or mazG or B5M14_RS12215 or surE | -
PPA2: Inorganic triphosphatase | H2O + Inorganic triphosphate -> H+ + Phosphate + Diphosphate | cytosol | 3.6.1.25 | B5M14_RS08740 or B5M14_RS12215 or surE | -

Genes: B5M14_RS14385, B5M14_RS08740, mazG, B5M14_RS12215, surE